# Cornified envelope formation - Streptomyces albidicamelliae
KEGG pathway sabd04382
Organism: Streptomyces albidicamelliae (Prokaryotes > Bacteria > Actinomycetota > Streptomyces)
Genes are placed on KEGG's reference pathway by orthology. The organism may not use every step.
Only part of this genome's gene assignments is listed here.
Class: Organismal Systems > Development and regeneration

Genes
hutH (N8I86_23885): histidine ammonia-lyase [K01745; EC 4.3.1.3]
